# beta-Lactam resistance - Streptococcus canis
KEGG pathway scai01501
Organism: Streptococcus canis (Prokaryotes > Bacteria > Bacilli > Streptococcus)
Genes are placed on KEGG's reference pathway by orthology. The organism may not use every step.
Class: Human Diseases > Drug resistance: antimicrobial

Interactions and regulation (reference wiring, genes placed by orthology):
- Key: -> activation, -| inhibition, => induced expression, =| repressed expression, --- binding, -+- dissociation, ..> indirect effect, -/- lost interaction, ... state change.
- NCTC12191_00591 [ampC] -| beta-Lactam antibiotics
- beta-Lactam antibiotics -| pbp1A; pbpD; pbp2; ftsI_2; ftsI_1
- beta-Lactam antibiotics -> oppA_1 group (oppA_1, oppA_2, oppB_1, oppB_2, oppC_1, oppC_2, oppD_1, oppD_2, oppF_1, oppF_2) (indirect effect)
- blaA -| beta-Lactam antibiotics

Genes:
- NCTC12191_00591: beta-lactamase [K01467; EC 3.5.2.6]
- oppA_1 (NCTC12191_00204): Oligopeptide-binding protein oppA [K15580]
- oppA_2 (NCTC12191_00858): oligopeptide-binding protein [K15580]
- oppB_1 (NCTC12191_00203): oligopeptide transport system permease [K15581]
- oppB_2 (NCTC12191_00859): oligopeptide transport system permease [K15581]
- oppC_1 (NCTC12191_00202): oligopeptide permease [K15582]
- oppC_2 (NCTC12191_00860): oligopeptide transport system permease [K15582]
- oppD_1 (NCTC12191_00201): oligopeptide transport ATP-binding protein [K15583]
- oppD_2 (NCTC12191_00861): Oligopeptide transport ATP-binding protein oppD [K15583]
- oppF_1 (NCTC12191_00200): oligopeptide ABC transporter ATP-binding protein [K10823]
- oppF_2 (NCTC12191_00862): oligopeptide transport ATP-binding protein [K10823]
- blaA (NCTC12191_01294): beta-lactamase [K17836; EC 3.5.2.6]
- pbp1A (NCTC12191_01104): multimodular transpeptidase-transglycosylase [K05366; EC 2.4.99.28, 3.4.16.4]
- pbpD (NCTC12191_00417): multimodular transpeptidase-transglycosylase [K03693]
- pbp2 (NCTC12191_00761): penicillin-binding protein 2A [K12555; EC 2.4.99.28, 3.4.16.4]
- ftsI_2 (NCTC12191_01276): penicillin-binding protein 2B [K00687]
- ftsI_1 (NCTC12191_01092): division specific D,D-transpeptidase [K12556]
